# Protein biosynthesis > ribosome biogenesis > small ribosomal subunit (SSU) > SSU proteome > component *(eS21)

Organism: Solanum tuberosum
Source: MapMan bin assignment (Mercator4 v7, UniTato)

Genes assigned to this bin (4):
- Soltu.DM.01G021850
- Soltu.DM.04G030470
- Soltu.DM.04G030480
- Sotub08g011390

Identifier: 17.1.3.1.25
Parent bin: Protein biosynthesis > ribosome biogenesis > small ribosomal subunit (SSU) > SSU proteome
